Pathway: Pantothenate and CoA biosynthesis - Xiphophorus couchianus (Monterrey platyfish)
KEGG pathway xco00770
Organism: Xiphophorus couchianus (Monterrey platyfish) (Eukaryotes > Animals > Fishes > other Teleostei)
Derived from the reference map by orthology, which does not show that the pathway is active here.
Class: Metabolism > Metabolism of cofactors and vitamins

[Coenzyme A biosynthesis, pantothenate => CoA (module M00120, complete in this genome)]
Step 1: Pantothenate => D-4'-Phosphopantothenate. ATP + Pantothenate <=> ADP + D-4'-Phosphopantothenate (R03018, EC 2.7.1.33). Catalysed by type II pantothenate kinase: pank2 (114134793), pank1a (114137375).
Step 2: D-4'-Phosphopantothenate => (R)-4'-Phosphopantothenoyl-L-cysteine. ATP + D-4'-Phosphopantothenate + L-Cysteine <=> AMP + Diphosphate + (R)-4'-Phosphopantothenoyl-L-cysteine (R04230, EC 6.3.2.51). Catalysed by phosphopantothenate---cysteine ligase (ATP): ppcs (114135978).
Step 3: (R)-4'-Phosphopantothenoyl-L-cysteine => Pantetheine 4'-phosphate. (R)-4'-Phosphopantothenoyl-L-cysteine <=> Pantetheine 4'-phosphate + CO2 (R03269, EC 4.1.1.36). Catalysed by phosphopantothenoylcysteine decarboxylase: ppcdc (114159476).
Step 4: Pantetheine 4'-phosphate <=> Dephospho-CoA. ATP + Pantetheine 4'-phosphate <=> Diphosphate + Dephospho-CoA (R03035, EC 2.7.7.3). Catalysed by phosphopantetheine adenylyltransferase / dephospho-CoA kinase: coasy (114152073).
Step 5: Dephospho-CoA => CoA. ATP + Dephospho-CoA <=> ADP + CoA (R00130, EC 2.7.1.24). Catalysed by dephospho-CoA kinase: dcakd (114152131); phosphopantetheine adenylyltransferase / dephospho-CoA kinase: coasy.

[Pyrimidine degradation, uracil => beta-alanine, thymine => 3-aminoisobutanoate (module M00046, complete in this genome)]
Step 1: Uracil <=> 5,6-Dihydrouracil. 5,6-Dihydrouracil + NADP+ <=> Uracil + NADPH + H+ (R00978, EC 1.3.1.2). Catalysed by dihydropyrimidine dehydrogenase (NADP+): dpydb (114146947).
Step 2: 5,6-Dihydrouracil => 3-Ureidopropionate. 5,6-Dihydrouracil + H2O <=> 3-Ureidopropionate (R02269, EC 3.5.2.2). Catalysed by dihydropyrimidinase: dpys (114145572).
Step 3: 3-Ureidopropionate => beta-Alanine. 3-Ureidopropionate + H2O <=> beta-Alanine + CO2 + Ammonia (R00905, EC 3.5.1.6). Catalysed by beta-ureidopropionase: upb1 (114155157).
Step 4: New starting compound: Thymine => (R)-5,6-Dihydrothymine. (R)-5,6-Dihydrothymine + NADP+ <=> Thymine + NADPH + H+ (R01415, EC 1.3.1.2). Catalysed by dihydropyrimidine dehydrogenase (NADP+): dpydb.
Step 5: (R)-5,6-Dihydrothymine => (R)-3-Ureidoisobutyrate. (R)-5,6-Dihydrothymine + H2O <=> (R)-3-Ureidoisobutyrate (R03055, EC 3.5.2.2). Catalysed by dihydropyrimidinase: dpys.
Step 6: (R)-3-Ureidoisobutyrate => (R)-3-Amino-2-methylpropanoate. (R)-3-Ureidoisobutyrate + H2O <=> (R)-3-Amino-2-methylpropanoate + CO2 + Ammonia (R04666, EC 3.5.1.6). Catalysed by beta-ureidopropionase: upb1.

[Further reactions]
L-Valine <=> 3-Methyl-2-oxobutanoic acid. L-Valine + 2-Oxoglutarate <=> 3-Methyl-2-oxobutanoic acid + L-Glutamate (R01214, EC 2.6.1.42). Catalysed by branched-chain amino acid aminotransferase: 114146422, bcat2 (114159726).
L-Aspartate => beta-Alanine. L-Aspartate <=> beta-Alanine + CO2 (R00489, EC 4.1.1.11). Catalysed by sulfinoalanine decarboxylase / aspartate 1-decarboxylase: 114144184, 114144185, csad (114145009).
3-Aminopropanal => beta-Alanine. 3-Aminopropanal + NAD+ + H2O <=> beta-Alanine + NADH + H+ (R00904, EC 1.2.1.3). Catalysed by aldehyde dehydrogenase (NAD+): 114133458, 114133459, aldh16a1 (114148497), aldh2 (114152492), aldh3a2b (114152960).
Pantetheine 4'-phosphate <=> Dephospho-CoA. Dephospho-CoA + H2O <=> Pantetheine 4'-phosphate + AMP (R03036, EC 3.6.1.9). Catalysed by ectonucleotide pyrophosphatase/phosphodiesterase family member 1/3: 114155522, enpp1 (114158838).
CoA + Apo-[acyl-carrier protein] => Acyl-carrier protein + Adenosine 3',5'-bisphosphate. CoA + Apo-[acyl-carrier protein] <=> Adenosine 3',5'-bisphosphate + Acyl-carrier protein (R01625, EC 2.7.8.-). Catalysed by 4'-phosphopantetheinyl transferase: aasdhppt (114133424).
Pantetheine => Pantetheine 4'-phosphate. ATP + Pantetheine <=> ADP + Pantetheine 4'-phosphate (R02971, EC 2.7.1.33). Catalysed by type II pantothenate kinase: pank2, pank1a.
N-((R)-Pantothenoyl)-L-cysteine => (R)-4'-Phosphopantothenoyl-L-cysteine. ATP + N-((R)-Pantothenoyl)-L-cysteine <=> ADP + (R)-4'-Phosphopantothenoyl-L-cysteine (R04391, EC 2.7.1.33). Catalysed by type II pantothenate kinase: pank2, pank1a.

[Modules complete in this genome]
Pyrimidine degradation, uracil => beta-alanine, thymine => 3-aminoisobutanoate (M00046)
Coenzyme A biosynthesis, pantothenate => CoA (M00120)
